Protoporphyrin-IX biosynthesis in Geobacter argillaceus

Class: Porphyrin-containing compound metabolism. Proteins placed by automatic annotation (unreviewed entries).

Sub-pathway: 5-aminolevulinate from L-glutamyl-tRNA(Glu)
Step 1 of 2: glutamyl-tRNA reductase (EC 1.2.1.70). Genes: hemA (JN12_01675, A0A562VNV2)
  (S)-4-amino-5-oxopentanoate + tRNA(Glu) + NADP(+) = L-glutamyl-tRNA(Glu) + NADPH + H(+) [RHEA:12344]
Step 2 of 2: glutamate-1-semialdehyde 2,1-aminomutase (EC 5.4.3.8). Genes: hemL (JN12_00232, A0A562WSG8)
  (S)-4-amino-5-oxopentanoate = 5-aminolevulinate [RHEA:14265]

Sub-pathway: coproporphyrinogen-III from 5-aminolevulinate
Step 1 of 4: porphobilinogen synthase (EC 4.2.1.24). Genes: JN12_01672 (A0A562VNT6)
  2 5-aminolevulinate = porphobilinogen + 2 H2O + H(+) [RHEA:24064]
Step 2 of 4: hydroxymethylbilane synthase (EC 2.5.1.61). Genes: hemC (JN12_01674, A0A562VPD6)
  4 porphobilinogen + H2O = hydroxymethylbilane + 4 NH4(+) [RHEA:13185]
Step 4 of 4: uroporphyrinogen decarboxylase (EC 4.1.1.37). Genes: hemE (JN12_01621, A0A562VP24)
  uroporphyrinogen III + 4 H(+) = coproporphyrinogen III + 4 CO2 [RHEA:19865]
